Calvin-Benson-Bassham cycle

Organism: Zea mays CML228
Source: MaizeGDB_E2P2_CML228 E2P2 pathway table (computationally predicted pathway/genome database)

Identifier: CALVIN-PWY
Synonyms: photosynthetic dark reactions; photosynthetic CO2 fixation; reductive pentose phosphate pathway; Calvin cycle; photosynthesis - dark reaction; carbon fixation; Calvin-Benson cycle
Pathway class: Autotrophic CO2 Fixation; Sugar Biosynthesis
Evidence in the reference record: computational

Summary (from the reference record of this pathway):
General Information: Rubisco (ribulose bisphosphate carboxylase/oxygenase) is a bifunctional enzyme that catalyzes both the carboxylation and oxygenation of D-ribulose-1,5-bisphosphate (RuBP). The carboxylation process is generally known as CO2 fixation (this pathway) whereas the oxygenation process is known as photorespiration (photorespiration). This pathway is the only pathway in plants that can catalyze the net fixation of CO2. Indeed, globally through the action of the metabolic process, three molecules CO2 are combined along with one Pi into a three-carbon sugar phosphate (D-glyceraldehyde 3-phosphate and glycerone phosphate, which interconvert and are also known as triose-P). This cycle occurs in the stroma of the chloroplasts. It is composed of 13 reactions catalyzed by 11 enzymes. The pathway has three distinct phases: (i) one of the major steps of the pathway is the carboxylation of RuBP by Rubisco into two molecules of 3-phospho-D-glycerate; (ii) the reduction of 3-phospho-D-glycerate into triose-P; and (iii) the regeneration of the primary acceptor RuBP. As a result, it takes three turns of the cycle to generate one net molecule of triose-P. This triose-P can have several fates: it can be used (i) to generate more RuBP (five turns of the cycle will generate an additional RuBP molecule if triose-P is reinvested); (ii) to produce starch in the chloroplast (see starch biosynthesis); (iii) to produce sucrose (see PWYQT-4428); or (iv) to be converted into 3-phospho-D-glycerate, thereby generating ATP and reductant [NAD(P)H] (Note: the latter two conversions occur in the cytosol and require triose-P to be exported from the chloroplast via the phosphate translocator in exchange from Pi from the cytosol). The Calvin cycle has many regulatory points of control, some of which are reviewed in. Three factors will be noted here that determine the rate of cycling of the pathway: (i) the rate of utilization of triose-P for the synthesis of carbohydrates and other compounds, (ii) light by way of the electron transport at the level of the redox regulation by the thioredoxin system, the modulation of enzymatic activity by NADPH and ATP, and changes in stromal pH and Mg2+; and (iii) the regulation of Rubisco by CO2 (of which the regulation by CPDQT-10 is an element; see CA1P biosynthesis).

Steps:
1. glycerone phosphate + D-glyceraldehyde 3-phosphate <=> β-D-fructofuranose 1,6-bisphosphate (EC 4.1.2.13; F16ALDOLASE-RXN)
   enzyme: fructose-bisphosphate aldolase, encoded by Zm00022ab009260, Zm00022ab045380, Zm00022ab063230, Zm00022ab084710, Zm00022ab127470, Zm00022ab145630, Zm00022ab147880, Zm00022ab160310, Zm00022ab191210, Zm00022ab203530, Zm00022ab275590, Zm00022ab340690, Zm00022ab371320, Zm00022ab392010, Zm00022ab414230
   follows step 9
2. β-D-fructofuranose 1,6-bisphosphate + H2O => β-D-fructofuranose 6-phosphate + phosphate (EC 3.1.3.11; F16BDEPHOS-RXN; location: periplasm (sensu Gram-negative Bacteria), cytosol)
   enzyme: fructose-bisphosphatase, encoded by Zm00022ab011870, Zm00022ab148110, Zm00022ab354460, Zm00022ab394870
3. β-D-fructofuranose 6-phosphate + D-glyceraldehyde 3-phosphate <=> D-erythrose 4-phosphate + D-xylulose 5-phosphate (EC 2.2.1.1; 2TRANSKETO-RXN)
   enzyme: transketolase, encoded by Zm00022ab087530, Zm00022ab243320, Zm00022ab383900, Zm00022ab395010
4. D-xylulose 5-phosphate <=> D-ribulose 5-phosphate (EC 5.1.3.1; RIBULP3EPIM-RXN)
   enzyme: ribulose-phosphate 3-epimerase, encoded by Zm00022ab005530, Zm00022ab323670, Zm00022ab407910
   follows step 12
5. D-ribulose 5-phosphate + ATP => H+ + D-ribulose-1,5-bisphosphate + ADP (EC 2.7.1.19; PHOSPHORIBULOKINASE-RXN)
   enzyme: phosphoribulokinase, encoded by Zm00022ab072450, Zm00022ab190480, Zm00022ab255380
   follows step 13
6. D-ribulose-1,5-bisphosphate + CO2 + H2O => 2 3-phospho-D-glycerate + 2 H+ (EC 4.1.1.39; RIBULOSE-BISPHOSPHATE-CARBOXYLASE-RXN)
   enzyme: ribulose-bisphosphate carboxylase, encoded by Zm00022ab025530, Zm00022ab026040, Zm00022ab093310, Zm00022ab106300, Zm00022ab200080, Zm00022ab286770, Zm00022ab441690, Zm00022ab454300, Zm00022ab455120, Zm00022ab456250, Zm00022ab456480, Zm00022ab462200, Zm00022ab463350
7. 3-phospho-D-glycerate + ATP <=> 3-phospho-D-glyceroyl phosphate + ADP (EC 2.7.2.3; PHOSGLYPHOS-RXN)
   enzyme: phosphoglycerate kinase, encoded by Zm00022ab047760, Zm00022ab047790, Zm00022ab152130, Zm00022ab236170, Zm00022ab296670, Zm00022ab358550
8. 3-phospho-D-glyceroyl phosphate + NADPH + H+ => D-glyceraldehyde 3-phosphate + phosphate + NADP+ (EC 1.2.1.13; 1.2.1.13-RXN)
   enzyme: glyceraldehyde-3-phosphate dehydrogenase (NADP(+)) (phosphorylating), encoded by Zm00022ab002490, Zm00022ab081260, Zm00022ab430420, Zm00022ab430570
9. D-glyceraldehyde 3-phosphate <=> glycerone phosphate (EC 5.3.1.1; TRIOSEPISOMERIZATION-RXN)
   enzyme: triose-phosphate isomerase, encoded by Zm00022ab051430, Zm00022ab099500, Zm00022ab104500, Zm00022ab125770, Zm00022ab129620, Zm00022ab307130, Zm00022ab325830, Zm00022ab341780, Zm00022ab351710, Zm00022ab373470
10. D-sedoheptulose 1,7-bisphosphate <=> glycerone phosphate + D-erythrose 4-phosphate (EC 4.1.2.13; SEDOBISALDOL-RXN)
   no enzyme is linked to this step in the database
11. H2O + D-sedoheptulose 1,7-bisphosphate => D-sedoheptulose 7-phosphate + phosphate (EC 3.1.3.37; SEDOHEPTULOSE-BISPHOSPHATASE-RXN)
   enzyme: sedoheptulose-bisphosphatase, encoded by Zm00022ab149050
12. D-sedoheptulose 7-phosphate + D-glyceraldehyde 3-phosphate <=> D-ribose 5-phosphate + D-xylulose 5-phosphate (EC 2.2.1.1; 1TRANSKETO-RXN)
   enzyme: transketolase, encoded by Zm00022ab087530, Zm00022ab243320, Zm00022ab383900, Zm00022ab395010
13. D-ribose 5-phosphate <=> D-ribulose 5-phosphate (EC 5.3.1.6; RIB5PISOM-RXN)
   enzyme: ribose-5-phosphate isomerase, encoded by Zm00022ab030120, Zm00022ab164120, Zm00022ab216080, Zm00022ab306470

Genes (67): Zm00022ab009260, Zm00022ab045380, Zm00022ab063230, Zm00022ab084710, Zm00022ab127470, Zm00022ab145630, Zm00022ab147880, Zm00022ab160310, Zm00022ab191210, Zm00022ab203530, Zm00022ab275590, Zm00022ab340690, Zm00022ab371320, Zm00022ab392010, Zm00022ab414230, Zm00022ab011870, Zm00022ab148110, Zm00022ab354460, Zm00022ab394870, Zm00022ab087530, Zm00022ab243320, Zm00022ab383900, Zm00022ab395010, Zm00022ab005530, Zm00022ab323670, Zm00022ab407910, Zm00022ab072450, Zm00022ab190480, Zm00022ab255380, Zm00022ab025530, Zm00022ab026040, Zm00022ab093310, Zm00022ab106300, Zm00022ab200080, Zm00022ab286770, Zm00022ab441690, Zm00022ab454300, Zm00022ab455120, Zm00022ab456250, Zm00022ab456480, Zm00022ab462200, Zm00022ab463350, Zm00022ab047760, Zm00022ab047790, Zm00022ab152130, Zm00022ab236170, Zm00022ab296670, Zm00022ab358550, Zm00022ab002490, Zm00022ab081260, Zm00022ab430420, Zm00022ab430570, Zm00022ab051430, Zm00022ab099500, Zm00022ab104500, Zm00022ab125770, Zm00022ab129620, Zm00022ab307130, Zm00022ab325830, Zm00022ab341780, Zm00022ab351710, Zm00022ab373470, Zm00022ab149050, Zm00022ab030120, Zm00022ab164120, Zm00022ab216080, Zm00022ab306470
